# Ribosome - Prevotella veroralis
KEGG pathway pvf03010
Organism: Prevotella veroralis (Prokaryotes > Bacteria > Bacteroidota > Prevotella)
The steps and any description are KEGG's general ones. This genome's genes are matched to them by orthology.
Class: Genetic Information Processing > Translation

Genes:
  rpsA (J5A55_12190): 30S ribosomal protein S1 [K02945]
  rpsB (J5A55_07670): 30S ribosomal protein S2 [K02967]
  rpsC (J5A55_06830): 30S ribosomal protein S3 [K02982]
  rpsD (J5A55_06730): 30S ribosomal protein S4 [K02986]
  rpsE (J5A55_06775): 30S ribosomal protein S5 [K02988]
  J5A55_04245: 30S ribosomal protein S6 [K02990]
  rpsG (J5A55_06875): 30S ribosomal protein S7 [K02992]
  rpsH (J5A55_06790): 30S ribosomal protein S8 [K02994]
  rpsI (J5A55_07675): 30S ribosomal protein S9 [K02996]
  rpsJ (J5A55_06865): 30S ribosomal protein S10 [K02946]
  rpsK (J5A55_06735): 30S ribosomal protein S11 [K02948]
  J5A55_06880: 30S ribosomal protein S12 [K02950]
  rpsM (J5A55_06740): 30S ribosomal protein S13 [K02952]
  rpsN (J5A55_06795): 30S ribosomal protein S14 [K02954]
  rpsO (J5A55_05990): 30S ribosomal protein S15 [K02956]
  J5A55_03705: 30S ribosomal protein S16 [K02959]
  rpsQ (J5A55_06815): 30S ribosomal protein S17 [K02961]
  J5A55_04240: 30S ribosomal protein S18 [K02963]
  rpsS (J5A55_06840): 30S ribosomal protein S19 [K02965]
  J5A55_07400: 30S ribosomal protein S20 [K02968]
  J5A55_06985: 30S ribosomal protein S21 [K02970]
  J5A55_06925: 50S ribosomal protein L1 [K02863]
  rplB (J5A55_06845): 50S ribosomal protein L2 [K02886]
  rplC (J5A55_06860): 50S ribosomal protein L3 [K02906]
  rplD (J5A55_06855): 50S ribosomal protein L4 [K02926]
  rplE (J5A55_06800): 50S ribosomal protein L5 [K02931]
  rplF (J5A55_06785): 50S ribosomal protein L6 [K02933]
  rplL (J5A55_06915): 50S ribosomal protein L7/L12 [K02935]
  rplI (J5A55_04235): 50S ribosomal protein L9 [K02939]
  J5A55_06920: 50S ribosomal protein L10 [K02864]
  rplK (J5A55_06930): 50S ribosomal protein L11 [K02867]
  rplM (J5A55_07680): 50S ribosomal protein L13 [K02871]
  rplN (J5A55_06810): 50S ribosomal protein L14 [K02874]
  rplO (J5A55_06765): 50S ribosomal protein L15 [K02876]
  rplP (J5A55_06825): 50S ribosomal protein L16 [K02878]
  rplQ (J5A55_06720): 50S ribosomal protein L17 [K02879]
  J5A55_06780: 50S ribosomal protein L18 [K02881]
  rplS (J5A55_06395): 50S ribosomal protein L19 [K02884]
  rplT (J5A55_04840): 50S ribosomal protein L20 [K02887]
  rplU (J5A55_10675): 50S ribosomal protein L21 [K02888]
  rplV (J5A55_06835): 50S ribosomal protein L22 [K02890]
  rplW (J5A55_06850): 50S ribosomal protein L23 [K02892]
  rplX (J5A55_06805): 50S ribosomal protein L24 [K02895]
  J5A55_01895: 50S ribosomal protein L25/general stress protein Ctc [K02897]
  rpmA (J5A55_10670): 50S ribosomal protein L27 [K02899]
  J5A55_04030: 50S ribosomal protein L28 [K02902]
  rpmC (J5A55_06820): 50S ribosomal protein L29 [K02904]
  rpmD (J5A55_06770): 50S ribosomal protein L30 [K02907]
  J5A55_05245: type B 50S ribosomal protein L31 [K02909]
  rpmF (J5A55_01305): 50S ribosomal protein L32 [K02911]
  rpmG (J5A55_04025): 50S ribosomal protein L33 [K02913]
  rpmH (J5A55_00615): 50S ribosomal protein L34 [K02914]
  rpmI (J5A55_04845): 50S ribosomal protein L35 [K02916]
  rpmJ (J5A55_06745): 50S ribosomal protein L36 [K02919]
  J5A55_08990: 16S ribosomal RNA [K01977]
  J5A55_00270: 16S ribosomal RNA [K01977]
  J5A55_01000: 23S ribosomal RNA [K01980]
  rrf (J5A55_00280): 5S ribosomal RNA [K01985]
